Thiamine diphosphate biosynthesis in Saccharopolyspora rectivirgula

Class: Cofactor biosynthesis. Proteins placed by automatic annotation (unreviewed entries).

Sub-pathway: 4-amino-2-methyl-5-diphosphomethylpyrimidine from 5-amino-1-(5-phospho-D-ribosyl)imidazole
Step 2 of 3: hydroxymethylpyrimidine kinase (EC 2.7.1.49); phosphooxymethylpyrimidine kinase (EC 2.7.4.7). Genes: GU90_17435 (A0A073AUZ1), GU90_11400 (A0A073AXL7)
  4-amino-5-hydroxymethyl-2-methylpyrimidine + ATP = 4-amino-2-methyl-5-(phosphooxymethyl)pyrimidine + ADP + H(+) [RHEA:23096]
  4-amino-2-methyl-5-(phosphooxymethyl)pyrimidine + ATP = 4-amino-2-methyl-5-(diphosphooxymethyl)pyrimidine + ADP [RHEA:19893]

Sub-pathway: thiamine phosphate from 4-amino-2-methyl-5-diphosphomethylpyrimidine and 4-methyl-5-(2-phosphoethyl)-thiazole
Step 1 of 1: thiamine phosphate synthase (EC 2.5.1.3). Genes: thiE (GU90_17460, A0A073AUZ4)
  2-(2-carboxy-4-methylthiazol-5-yl)ethyl phosphate + 4-amino-2-methyl-5-(diphosphooxymethyl)pyrimidine + 2 H(+) = thiamine phosphate + CO2 + diphosphate [RHEA:47848]
  4-methyl-5-(2-phosphooxyethyl)-thiazole + 4-amino-2-methyl-5-(diphosphooxymethyl)pyrimidine + H(+) = thiamine phosphate + diphosphate [RHEA:22328]
  2-[(2R,5Z)-2-carboxy-4-methylthiazol-5(2H)-ylidene]ethyl phosphate + 4-amino-2-methyl-5-(diphosphooxymethyl)pyrimidine + 2 H(+) = thiamine phosphate + CO2 + diphosphate [RHEA:47844]

Sub-pathway: thiamine diphosphate from thiamine phosphate
Step 1 of 1: thiamine-phosphate kinase (EC 2.7.4.16). Genes: thiL (GU90_17950, A0A073AVA3)
  thiamine phosphate + ATP = thiamine diphosphate + ADP [RHEA:15913]

Not placed at a step:
Member: glycine oxidase (EC 1.4.3.19). Genes: GU90_17455 (A0A073B6E3)
  glycine + O2 + H2O = glyoxylate + H2O2 + NH4(+) [RHEA:11532]
Member: phosphomethylpyrimidine synthase (EC 4.1.99.17). Genes: thiC (GU90_17430, A0A073B6E0)
  5-amino-1-(5-phospho-beta-D-ribosyl)imidazole + S-adenosyl-L-methionine = 4-amino-2-methyl-5-(phosphooxymethyl)pyrimidine + CO + 5'-deoxyadenosine + formate + L-methionine + 3 H(+) [RHEA:24840]
Member: thiazole synthase (EC 2.8.1.10). Genes: thiG (GU90_17445, A0A073AVX9)
  [ThiS sulfur-carrier protein]-C-terminal-Gly-aminoethanethioate + 2-iminoacetate + 1-deoxy-D-xylulose 5-phosphate = [ThiS sulfur-carrier protein]-C-terminal Gly-Gly + 2-[(2R,5Z)-2-carboxy-4-methylthiazol-5(2H)-ylidene]ethyl phosphate + 2 H2O + H(+) [RHEA:26297]
Member: aminopyrimidine aminohydrolase (EC 3.5.99.2). Genes: GU90_11405 (A0A073AYF6), GU90_08935 (A0A073AZ48)
  4-amino-5-aminomethyl-2-methylpyrimidine + H2O = 4-amino-5-hydroxymethyl-2-methylpyrimidine + NH4(+) [RHEA:31799]
  thiamine + H2O = 5-(2-hydroxyethyl)-4-methylthiazole + 4-amino-5-hydroxymethyl-2-methylpyrimidine + H(+) [RHEA:17509]
